# GSMUA_Achr10G02500_001 targets (part 1 of 5)

Organism: Musa acuminata
Source: PlantRegMap
Method: promoter scan with the factor's binding motif, no further support

Genes with the motif in their promoter (6231):
GSMUA_Achr8G01210_001, GSMUA_Achr6G08460_001, GSMUA_Achr6G13460_001, GSMUA_Achr4G08060_001, GSMUA_Achr2G20270_001, GSMUA_Achr10G08870_001, GSMUA_Achr11G17260_001, GSMUA_Achr4G15410_001, GSMUA_Achr1G25820_001, GSMUA_Achr1G28310_001, GSMUA_Achr6G03890_001, GSMUA_Achr9G14930_001, GSMUA_Achr1G18380_001, GSMUA_Achr10G02930_001, GSMUA_Achr9G24210_001, GSMUA_Achr11G05650_001, GSMUA_Achr6G26130_001, GSMUA_Achr6G19500_001, GSMUA_Achr1G03370_001, GSMUA_Achr10G21480_001, GSMUA_AchrUn_randomG15320_001, GSMUA_Achr4G02270_001, GSMUA_Achr4G09400_001, GSMUA_Achr1G27450_001, GSMUA_Achr11G12790_001,
GSMUA_Achr10G10930_001, GSMUA_Achr2G22740_001, GSMUA_AchrUn_randomG15790_001, GSMUA_Achr8G24750_001, GSMUA_Achr3G14350_001, GSMUA_Achr10G10380_001, GSMUA_Achr3G07810_001, GSMUA_Achr6G24870_001, GSMUA_Achr3G27850_001, GSMUA_Achr8G17440_001, GSMUA_Achr4G17590_001, GSMUA_Achr7G05150_001, GSMUA_Achr7G19170_001, GSMUA_Achr8G22110_001, GSMUA_Achr1G11690_001, GSMUA_Achr7G16600_001, GSMUA_Achr4G00630_001, GSMUA_Achr2G02350_001, GSMUA_Achr1G08020_001, GSMUA_Achr11G23930_001, GSMUA_Achr8G32680_001, GSMUA_AchrUn_randomG02630_001, GSMUA_AchrUn_randomG15760_001, GSMUA_Achr8G17670_001, GSMUA_Achr5G14100_001,
GSMUA_Achr5G20430_001, GSMUA_Achr11G03980_001, GSMUA_Achr8G11500_001, GSMUA_Achr3G17670_001, GSMUA_Achr7G23710_001, GSMUA_AchrUn_randomG08740_001, GSMUA_Achr3G24590_001, GSMUA_Achr2G14550_001, GSMUA_Achr6G21720_001, GSMUA_Achr5G05660_001, GSMUA_Achr8G18040_001, GSMUA_Achr1G15020_001, GSMUA_Achr9G30480_001, GSMUA_Achr4G09610_001, GSMUA_AchrUn_randomG05910_001, GSMUA_Achr9G00980_001, GSMUA_Achr3G03010_001, GSMUA_Achr5G26200_001, GSMUA_Achr11G16700_001, GSMUA_Achr3G10900_001, GSMUA_Achr10G10080_001, GSMUA_Achr10G10580_001, GSMUA_Achr1G23410_001, GSMUA_Achr10G28190_001, GSMUA_Achr2G03810_001,
GSMUA_AchrUn_randomG24740_001, GSMUA_Achr8G14580_001, GSMUA_Achr9G11260_001, GSMUA_Achr7G07140_001, GSMUA_Achr8G26330_001, GSMUA_AchrUn_randomG06490_001, GSMUA_Achr1G23650_001, GSMUA_Achr9G26742_001, GSMUA_Achr6G26670_001, GSMUA_Achr3G10890_001, GSMUA_Achr3G21230_001, GSMUA_Achr3G26650_001, GSMUA_Achr6G15410_001, GSMUA_Achr8G18000_001, GSMUA_Achr4G32420_001, GSMUA_Achr6G34720_001, GSMUA_Achr6G03902_001, GSMUA_Achr1G22160_001, GSMUA_Achr2G09820_001, GSMUA_Achr5G18830_001, GSMUA_AchrUn_randomG13590_001, GSMUA_Achr2G15040_001, GSMUA_Achr11G18470_001, GSMUA_Achr9G08110_001, GSMUA_AchrUn_randomG27940_001,
GSMUA_Achr7G08362_001, GSMUA_Achr2G13250_001, GSMUA_Achr1G01240_001, GSMUA_Achr4G12420_001, GSMUA_Achr1G19880_001, GSMUA_Achr1G13610_001, GSMUA_Achr11G05590_001, GSMUA_Achr8G24090_001, GSMUA_Achr1G10790_001, GSMUA_Achr10G18960_001, GSMUA_Achr10G14980_001, GSMUA_Achr4G23340_001, GSMUA_Achr4G00900_001, GSMUA_Achr9G27310_001, GSMUA_Achr3G17490_001, GSMUA_Achr9G24250_001, GSMUA_Achr1G17260_001, GSMUA_Achr11G14340_001, GSMUA_Achr7G18500_001, GSMUA_Achr11G16110_001, GSMUA_Achr1G10010_001, GSMUA_Achr3G18370_001, GSMUA_Achr5G21050_001, GSMUA_Achr9G18380_001, GSMUA_Achr10G03630_001,
GSMUA_Achr1G24420_001, GSMUA_Achr10G09070_001, GSMUA_Achr6G33610_001, GSMUA_Achr8G07360_001, GSMUA_AchrUn_randomG10710_001, GSMUA_AchrUn_randomG11870_001, GSMUA_AchrUn_randomG23260_001, GSMUA_Achr4G27090_001, GSMUA_Achr9G17650_001, GSMUA_Achr11G07200_001, GSMUA_Achr5G15430_001, GSMUA_AchrUn_randomG24730_001, GSMUA_Achr9G31020_001, GSMUA_Achr4G30480_001, GSMUA_Achr11G22640_001, GSMUA_Achr3G32020_001, GSMUA_Achr8G13080_001, GSMUA_Achr4G25610_001, GSMUA_Achr6G09280_001, GSMUA_Achr2G10290_001, GSMUA_Achr5G27510_001, GSMUA_Achr6G28350_001, GSMUA_Achr3G02150_001, GSMUA_Achr2G18720_001, GSMUA_Achr10G21140_001,
GSMUA_Achr1G02740_001, GSMUA_Achr6G03940_001, GSMUA_Achr7G23330_001, GSMUA_AchrUn_randomG27740_001, GSMUA_Achr10G25220_001, GSMUA_Achr2G01380_001, GSMUA_Achr6G32720_001, GSMUA_Achr4G23790_001, GSMUA_Achr2G11260_001, GSMUA_Achr9G18040_001, GSMUA_Achr8G12000_001, GSMUA_Achr4G24920_001, GSMUA_Achr8G10970_001, GSMUA_Achr7G00802_001, GSMUA_Achr5G14400_001, GSMUA_AchrUn_randomG20570_001, GSMUA_Achr1G04920_001, GSMUA_Achr11G01530_001, GSMUA_Achr9G08680_001, GSMUA_Achr6G24410_001, GSMUA_Achr5G17560_001, GSMUA_Achr9G28280_001, GSMUA_Achr1G28030_001, GSMUA_Achr4G23130_001, GSMUA_Achr8G04500_001,
GSMUA_AchrUn_randomG26170_001, GSMUA_Achr4G31880_001, GSMUA_Achr9G15410_001, GSMUA_Achr2G01150_001, GSMUA_Achr6G15860_001, GSMUA_Achr6G25690_001, GSMUA_Achr10G01010_001, GSMUA_Achr7G14733_001, GSMUA_Achr7G13730_001, GSMUA_Achr5G02850_001, GSMUA_Achr1G23150_001, GSMUA_Achr8G08110_001, GSMUA_Achr10G17640_001, GSMUA_Achr6G01970_001, GSMUA_Achr4G20100_001, GSMUA_Achr1G13550_001, GSMUA_Achr7G02750_001, GSMUA_Achr11G22350_001, GSMUA_Achr11G19280_001, GSMUA_Achr3G13340_001, GSMUA_Achr1G04902_001, GSMUA_Achr5G15810_001, GSMUA_Achr9G23980_001, GSMUA_Achr8G31170_001, GSMUA_Achr1G20240_001,
GSMUA_Achr3G21880_001, GSMUA_Achr7G21010_001, GSMUA_Achr8G33060_001, GSMUA_Achr8G15000_001, GSMUA_Achr1G22840_001, GSMUA_Achr7G20820_001, GSMUA_AchrUn_randomG29260_001, GSMUA_Achr3G21910_001, GSMUA_Achr7G20540_001, GSMUA_Achr4G24910_001, GSMUA_Achr7G12230_001, GSMUA_Achr9G22720_001, GSMUA_Achr10G19520_001, GSMUA_Achr2G07350_001, GSMUA_Achr10G31370_001, GSMUA_Achr3G26440_001, GSMUA_Achr7G19230_001, GSMUA_Achr1G08670_001, GSMUA_Achr10G05430_001, GSMUA_AchrUn_randomG24390_001, GSMUA_Achr4G18350_001, GSMUA_Achr8G31210_001, GSMUA_Achr1G21110_001, GSMUA_Achr6G21460_001, GSMUA_Achr2G09540_001,
GSMUA_Achr9G19000_001, GSMUA_Achr6G11810_001, GSMUA_Achr3G12500_001, GSMUA_Achr2G19490_001, GSMUA_Achr9G09770_001, GSMUA_Achr4G25212_001, GSMUA_Achr6G15090_001, GSMUA_Achr3G16680_001, GSMUA_Achr11G11630_001, GSMUA_AchrUn_randomG18730_001, GSMUA_AchrUn_randomG23370_001, GSMUA_Achr2G10560_001, GSMUA_Achr3G04760_001, GSMUA_Achr8G10850_001, GSMUA_AchrUn_randomG25462_001, GSMUA_Achr7G24440_001, GSMUA_Achr11G09360_001, GSMUA_Achr10G19490_001, GSMUA_Achr6G19660_001, GSMUA_Achr1G05580_001, GSMUA_Achr11G09750_001, GSMUA_Achr6G13020_001, GSMUA_Achr4G22440_001, GSMUA_Achr8G17540_001, GSMUA_Achr10G12130_001,
GSMUA_Achr8G17370_001, GSMUA_Achr1G06800_001, GSMUA_Achr1G02880_001, GSMUA_AchrUn_randomG16140_001, GSMUA_Achr9G25410_001, GSMUA_Achr4G32370_001, GSMUA_Achr5G03540_001, GSMUA_Achr9G29180_001, GSMUA_Achr4G17810_001, GSMUA_Achr2G13830_001, GSMUA_Achr3G27930_001, GSMUA_Achr1G15290_001, GSMUA_Achr3G31290_001, GSMUA_Achr7G08870_001, GSMUA_Achr6G09690_001, GSMUA_Achr6G29590_001, GSMUA_Achr7G00540_001, GSMUA_AchrUn_randomG05400_001, GSMUA_Achr10G27080_001, GSMUA_Achr9G04760_001, GSMUA_Achr10G31200_001, GSMUA_Achr2G18650_001, GSMUA_Achr5G03690_001, GSMUA_Achr10G26660_001, GSMUA_Achr8G01420_001,
GSMUA_Achr8G32030_001, GSMUA_Achr6G03990_001, GSMUA_Achr11G09350_001, GSMUA_Achr2G11150_001, GSMUA_Achr8G33450_001, GSMUA_Achr4G14090_001, GSMUA_Achr4G30090_001, GSMUA_Achr3G31580_001, GSMUA_Achr8G19810_001, GSMUA_Achr6G07910_001, GSMUA_Achr8G24500_001, GSMUA_Achr11G24800_001, GSMUA_Achr9G21230_001, GSMUA_Achr3G20890_001, GSMUA_AchrUn_randomG08980_001, GSMUA_Achr1G25180_001, GSMUA_Achr5G23020_001, GSMUA_Achr10G03330_001, GSMUA_Achr7G09960_001, GSMUA_Achr10G02950_001, GSMUA_Achr10G05580_001, GSMUA_Achr6G14070_001, GSMUA_Achr5G10410_001, GSMUA_Achr6G34970_001, GSMUA_Achr9G07860_001,
GSMUA_Achr8G04950_001, GSMUA_Achr2G10390_001, GSMUA_Achr8G13540_001, GSMUA_Achr6G04920_001, GSMUA_Achr9G09440_001, GSMUA_Achr2G12682_001, GSMUA_AchrUn_randomG25550_001, GSMUA_Achr9G25450_001, GSMUA_Achr9G14720_001, GSMUA_Achr9G08620_001, GSMUA_Achr4G13130_001, GSMUA_Achr3G26040_001, GSMUA_Achr10G22370_001, GSMUA_Achr11G25320_001, GSMUA_Achr8G24730_001, GSMUA_Achr5G04710_001, GSMUA_Achr6G36250_001, GSMUA_Achr2G13710_001, GSMUA_Achr4G24040_001, GSMUA_Achr5G05940_001, GSMUA_Achr3G18670_001, GSMUA_Achr4G16060_001, GSMUA_Achr11G19000_001, GSMUA_Achr1G23010_001, GSMUA_Achr5G04050_001,
GSMUA_Achr2G03650_001, GSMUA_AchrUn_randomG20830_001, GSMUA_Achr6G16220_001, GSMUA_Achr6G02240_001, GSMUA_Achr7G10590_001, GSMUA_Achr4G33580_001, GSMUA_Achr9G18770_001, GSMUA_Achr7G12600_001, GSMUA_Achr8G15320_001, GSMUA_Achr10G01890_001, GSMUA_Achr3G00670_001, GSMUA_AchrUn_randomG09340_001, GSMUA_Achr1G20530_001, GSMUA_Achr5G15270_001, GSMUA_AchrUn_randomG15330_001, GSMUA_AchrUn_randomG22920_001, GSMUA_Achr6G17200_001, GSMUA_Achr5G14500_001, GSMUA_Achr6G23800_001, GSMUA_Achr2G10970_001, GSMUA_Achr10G06190_001, GSMUA_Achr8G25910_001, GSMUA_Achr2G13210_001, GSMUA_Achr11G25890_001, GSMUA_Achr2G22080_001,
GSMUA_Achr6G07740_001, GSMUA_Achr10G07570_001, GSMUA_Achr8G09024_001, GSMUA_Achr11G00720_001, GSMUA_Achr4G07490_001, GSMUA_Achr6G01570_001, GSMUA_Achr11G12690_001, GSMUA_Achr5G24100_001, GSMUA_Achr9G08420_001, GSMUA_Achr11G03420_001, GSMUA_Achr9G19030_001, GSMUA_AchrUn_randomG07470_001, GSMUA_Achr6G13870_001, GSMUA_Achr3G24790_001, GSMUA_Achr5G11102_001, GSMUA_Achr9G10430_001, GSMUA_Achr3G08800_001, GSMUA_Achr1G27230_001, GSMUA_Achr5G27772_001, GSMUA_Achr11G04970_001, GSMUA_Achr7G18560_001, GSMUA_Achr1G11900_001, GSMUA_Achr4G02140_001, GSMUA_Achr6G24240_001, GSMUA_Achr9G29250_001,
GSMUA_Achr3G05920_001, GSMUA_Achr7G05960_001, GSMUA_Achr8G20740_001, GSMUA_Achr10G29870_001, GSMUA_Achr10G25930_001, GSMUA_Achr7G25130_001, GSMUA_Achr1G03380_001, GSMUA_Achr3G30640_001, GSMUA_Achr9G11030_001, GSMUA_Achr3G10270_001, GSMUA_Achr3G18440_001, GSMUA_AchrUn_randomG12730_001, GSMUA_Achr6G15820_001, GSMUA_Achr4G33160_001, GSMUA_Achr9G28010_001, GSMUA_Achr7G02740_001, GSMUA_Achr2G00060_001, GSMUA_Achr3G04440_001, GSMUA_Achr1G18870_001, GSMUA_Achr4G10570_001, GSMUA_Achr4G18080_001, GSMUA_Achr9G00880_001, GSMUA_Achr1G18100_001, GSMUA_Achr8G16900_001, GSMUA_Achr11G02860_001,
GSMUA_Achr9G03530_001, GSMUA_Achr10G28880_001, GSMUA_Achr7G23180_001, GSMUA_Achr11G11730_001, GSMUA_Achr6G15200_001, GSMUA_Achr3G27840_001, GSMUA_Achr2G03260_001, GSMUA_Achr9G27240_001, GSMUA_Achr2G13942_001, GSMUA_Achr6G03530_001, GSMUA_Achr7G27490_001, GSMUA_Achr6G12600_001, GSMUA_Achr2G02540_001, GSMUA_Achr1G03280_001, GSMUA_Achr5G27220_001, GSMUA_Achr7G01310_001, GSMUA_Achr3G28110_001, GSMUA_Achr1G21260_001, GSMUA_Achr7G01330_001, GSMUA_Achr5G00780_001, GSMUA_Achr6G20660_001, GSMUA_Achr4G04690_001, GSMUA_Achr10G05470_001, GSMUA_Achr9G22970_001, GSMUA_Achr1G03970_001,
GSMUA_Achr6G21150_001, GSMUA_Achr9G08160_001, GSMUA_Achr11G19980_001, GSMUA_Achr4G21360_001, GSMUA_Achr8G24120_001, GSMUA_AchrUn_randomG03310_001, GSMUA_Achr1G14600_001, GSMUA_Achr6G33490_001, GSMUA_AchrUn_randomG15520_001, GSMUA_Achr9G29450_001, GSMUA_Achr8G00210_001, GSMUA_Achr10G23170_001, GSMUA_Achr9G26500_001, GSMUA_Achr7G03790_001, GSMUA_Achr6G00750_001, GSMUA_Achr8G28430_001, GSMUA_Achr5G09150_001, GSMUA_Achr7G06920_001, GSMUA_Achr3G07010_001, GSMUA_Achr3G19180_001, GSMUA_Achr6G07970_001, GSMUA_Achr5G18620_001, GSMUA_AchrUn_randomG15470_001, GSMUA_Achr1G01870_001, GSMUA_Achr5G24190_001,
GSMUA_Achr10G04180_001, GSMUA_Achr11G09520_001, GSMUA_Achr8G15650_001, GSMUA_Achr10G04500_001, GSMUA_Achr9G23270_001, GSMUA_Achr1G11535_001, GSMUA_Achr8G00860_001, GSMUA_Achr11G03360_001, GSMUA_Achr5G01660_001, GSMUA_Achr11G02900_001, GSMUA_Achr1G19250_001, GSMUA_Achr4G15640_001, GSMUA_Achr1G21390_001, GSMUA_Achr8G20230_001, GSMUA_Achr6G05650_001, GSMUA_Achr1G05770_001, GSMUA_Achr3G19340_001, GSMUA_Achr5G11572_001, GSMUA_Achr5G02770_001, GSMUA_Achr10G10230_001, GSMUA_Achr10G00950_001, GSMUA_Achr11G10930_001, GSMUA_Achr6G23240_001, GSMUA_Achr8G31700_001, GSMUA_Achr10G29230_001,
GSMUA_Achr6G31592_001, GSMUA_AchrUn_randomG07030_001, GSMUA_Achr4G22790_001, GSMUA_Achr11G24630_001, GSMUA_Achr4G24410_001, GSMUA_Achr7G15080_001, GSMUA_Achr6G35760_001, GSMUA_Achr6G11430_001, GSMUA_Achr4G09710_001, GSMUA_Achr10G05160_001, GSMUA_Achr5G06880_001, GSMUA_Achr3G23700_001, GSMUA_Achr11G14060_001, GSMUA_Achr3G30660_001, GSMUA_Achr5G19860_001, GSMUA_Achr5G17320_001, GSMUA_Achr6G29690_001, GSMUA_Achr1G16920_001, GSMUA_AchrUn_randomG06780_001, GSMUA_Achr1G26080_001, GSMUA_Achr6G22990_001, GSMUA_Achr5G09500_001, GSMUA_Achr9G26470_001, GSMUA_Achr2G21310_001, GSMUA_Achr10G17540_001,
GSMUA_Achr11G20100_001, GSMUA_Achr6G25000_001, GSMUA_Achr3G05030_001, GSMUA_Achr1G20420_001, GSMUA_Achr7G23130_001, GSMUA_Achr11G12750_001, GSMUA_Achr1G00240_001, GSMUA_AchrUn_randomG27610_001, GSMUA_Achr11G11470_001, GSMUA_Achr9G05030_001, GSMUA_Achr1G11572_001, GSMUA_Achr6G23760_001, GSMUA_Achr7G02950_001, GSMUA_Achr9G17580_001, GSMUA_Achr11G02562_001, GSMUA_Achr8G28880_001, GSMUA_Achr8G23430_001, GSMUA_Achr1G10640_001, GSMUA_Achr10G22290_001, GSMUA_Achr10G14940_001, GSMUA_Achr1G28000_001, GSMUA_Achr4G25430_001, GSMUA_Achr9G01270_001, GSMUA_Achr2G03190_001, GSMUA_Achr1G26062_001,
GSMUA_Achr3G08110_001, GSMUA_Achr5G04750_001, GSMUA_Achr1G07610_001, GSMUA_AchrUn_randomG22850_001, GSMUA_Achr3G27050_001, GSMUA_Achr8G06550_001, GSMUA_Achr5G21890_001, GSMUA_Achr9G17320_001, GSMUA_Achr11G23350_001, GSMUA_Achr9G09190_001, GSMUA_Achr11G00440_001, GSMUA_Achr9G16270_001, GSMUA_Achr10G12630_001, GSMUA_Achr1G17540_001, GSMUA_AchrUn_randomG19020_001, GSMUA_Achr8G12170_001, GSMUA_Achr1G08940_001, GSMUA_Achr10G16890_001, GSMUA_Achr4G01210_001, GSMUA_Achr9G30800_001, GSMUA_Achr5G26090_001, GSMUA_Achr4G14780_001, GSMUA_Achr3G03860_001, GSMUA_Achr9G26540_001, GSMUA_Achr7G16590_001,
GSMUA_Achr8G09160_001, GSMUA_Achr9G18240_001, GSMUA_Achr9G03270_001, GSMUA_Achr11G26580_001, GSMUA_Achr4G32730_001, GSMUA_Achr10G26980_001, GSMUA_Achr1G22210_001, GSMUA_Achr1G25790_001, GSMUA_Achr9G30830_001, GSMUA_Achr7G07540_001, GSMUA_AchrUn_randomG22380_001, GSMUA_Achr4G31570_001, GSMUA_Achr9G21340_001, GSMUA_Achr3G10930_001, GSMUA_Achr6G02510_001, GSMUA_Achr8G24810_001, GSMUA_Achr3G25870_001, GSMUA_Achr9G25930_001, GSMUA_Achr5G17920_001, GSMUA_Achr6G02500_001, GSMUA_Achr8G15950_001, GSMUA_Achr5G26640_001, GSMUA_Achr5G23820_001, GSMUA_AchrUn_randomG02260_001, GSMUA_Achr9G08030_001,
GSMUA_Achr7G09330_001, GSMUA_Achr3G09070_001, GSMUA_Achr4G07920_001, GSMUA_Achr6G31600_001, GSMUA_Achr5G19070_001, GSMUA_Achr3G03660_001, GSMUA_Achr2G05900_001, GSMUA_Achr9G12260_001, GSMUA_Achr10G11630_001, GSMUA_Achr7G12030_001, GSMUA_Achr8G32500_001, GSMUA_Achr1G12340_001, GSMUA_AchrUn_randomG26590_001, GSMUA_AchrUn_randomG02580_001, GSMUA_Achr10G11460_001, GSMUA_Achr6G00700_001, GSMUA_AchrUn_randomG06690_001, GSMUA_Achr10G03880_001, GSMUA_Achr10G13270_001, GSMUA_Achr11G10470_001, GSMUA_Achr6G19230_001, GSMUA_Achr1G04170_001, GSMUA_Achr11G26720_001, GSMUA_Achr7G24550_001, GSMUA_AchrUn_randomG07690_001,
GSMUA_Achr2G06290_001, GSMUA_Achr9G30500_001, GSMUA_Achr7G11210_001, GSMUA_Achr5G16230_001, GSMUA_Achr2G10012_001, GSMUA_Achr11G13240_001, GSMUA_Achr2G13380_001, GSMUA_Achr5G02560_001, GSMUA_Achr8G21680_001, GSMUA_Achr6G21010_001, GSMUA_Achr8G05720_001, GSMUA_Achr4G30260_001, GSMUA_Achr8G12950_001, GSMUA_Achr2G18460_001, GSMUA_AchrUn_randomG09230_001, GSMUA_Achr9G29720_001, GSMUA_AchrUn_randomG21880_001, GSMUA_AchrUn_randomG09310_001, GSMUA_Achr5G28820_001, GSMUA_Achr2G01220_001, GSMUA_Achr2G04950_001, GSMUA_Achr2G17470_001, GSMUA_Achr11G15340_001, GSMUA_Achr3G27210_001, GSMUA_Achr6G04550_001,
GSMUA_Achr5G08050_001, GSMUA_Achr9G12300_001, GSMUA_Achr9G27050_001, GSMUA_Achr1G10450_001, GSMUA_AchrUn_randomG05570_001, GSMUA_Achr5G05090_001, GSMUA_Achr4G16760_001, GSMUA_Achr10G03550_001, GSMUA_Achr4G13730_001, GSMUA_Achr9G07620_001, GSMUA_Achr3G03710_001, GSMUA_Achr4G08190_001, GSMUA_Achr11G22410_001, GSMUA_Achr3G13780_001, GSMUA_Achr9G21750_001, GSMUA_Achr11G07540_001, GSMUA_Achr8G33960_001, GSMUA_Achr3G29390_001, GSMUA_Achr3G08810_001, GSMUA_Achr3G05550_001, GSMUA_Achr6G25910_001, GSMUA_Achr8G00600_001, GSMUA_Achr10G00050_001, GSMUA_AchrUn_randomG05860_001, GSMUA_Achr9G05080_001,
GSMUA_Achr3G21380_001, GSMUA_Achr11G18970_001, GSMUA_AchrUn_randomG14360_001, GSMUA_Achr10G29020_001, GSMUA_Achr4G03970_001, GSMUA_Achr1G20460_001, GSMUA_Achr7G08320_001, GSMUA_Achr3G25940_001, GSMUA_Achr7G24430_001, GSMUA_Achr4G31480_001, GSMUA_Achr3G23390_001, GSMUA_Achr6G09440_001, GSMUA_Achr9G07950_001, GSMUA_Achr7G21470_001, GSMUA_Achr11G07620_001, GSMUA_Achr1G03670_001, GSMUA_Achr4G22200_001, GSMUA_Achr7G20510_001, GSMUA_Achr4G11780_001, GSMUA_Achr8G12090_001, GSMUA_Achr3G14660_001, GSMUA_Achr9G02730_001, GSMUA_Achr2G18350_001, GSMUA_Achr1G21080_001, GSMUA_Achr9G17300_001,
GSMUA_Achr1G14950_001, GSMUA_Achr5G13350_001, GSMUA_Achr2G10380_001, GSMUA_Achr7G14790_001, GSMUA_Achr3G18920_001, GSMUA_Achr2G10880_001, GSMUA_Achr3G14650_001, GSMUA_AchrUn_randomG20600_001, GSMUA_AchrUn_randomG24752_001, GSMUA_Achr7G22750_001, GSMUA_Achr10G23960_001, GSMUA_Achr4G30120_001, GSMUA_Achr5G05130_001, GSMUA_Achr5G27690_001, GSMUA_Achr4G33570_001, GSMUA_Achr1G03200_001, GSMUA_Achr6G07982_001, GSMUA_Achr3G19800_001, GSMUA_Achr9G02770_001, GSMUA_Achr6G22930_001, GSMUA_Achr10G06020_001, GSMUA_Achr10G31380_001, GSMUA_Achr5G19090_001, GSMUA_Achr8G10610_001, GSMUA_Achr9G15150_001,
GSMUA_Achr4G01060_001, GSMUA_Achr4G03230_001, GSMUA_Achr2G13320_001, GSMUA_Achr9G10460_001, GSMUA_Achr5G14680_001, GSMUA_Achr3G26150_001, GSMUA_Achr3G07960_001, GSMUA_Achr7G07620_001, GSMUA_Achr9G11620_001, GSMUA_Achr5G06550_001, GSMUA_Achr11G04700_001, GSMUA_Achr6G09380_001, GSMUA_Achr9G27260_001, GSMUA_Achr10G06880_001, GSMUA_Achr7G00850_001, GSMUA_Achr4G00300_001, GSMUA_Achr1G19630_001, GSMUA_Achr4G31930_001, GSMUA_Achr2G15920_001, GSMUA_Achr10G22070_001, GSMUA_AchrUn_randomG15600_001, GSMUA_Achr11G24350_001, GSMUA_Achr11G24860_001, GSMUA_Achr3G26860_001, GSMUA_Achr8G03680_001,
GSMUA_Achr5G05650_001, GSMUA_Achr8G12550_001, GSMUA_Achr1G03870_001, GSMUA_Achr2G17280_001, GSMUA_Achr10G25540_001, GSMUA_Achr10G08990_001, GSMUA_Achr3G16190_001, GSMUA_Achr1G16200_001, GSMUA_AchrUn_randomG09800_001, GSMUA_Achr9G15360_001, GSMUA_Achr5G27720_001, GSMUA_Achr8G11940_001, GSMUA_Achr6G22720_001, GSMUA_Achr3G12690_001, GSMUA_Achr7G06720_001, GSMUA_Achr8G07180_001, GSMUA_Achr3G23940_001, GSMUA_Achr5G00400_001, GSMUA_Achr6G01140_001, GSMUA_Achr9G06790_001, GSMUA_Achr8G20190_001, GSMUA_Achr10G13340_001, GSMUA_Achr6G29952_001, GSMUA_Achr9G00690_001, GSMUA_Achr7G17480_001,
GSMUA_Achr2G21712_001, GSMUA_Achr11G21200_001, GSMUA_Achr4G04650_001, GSMUA_Achr10G02820_001, GSMUA_Achr8G00690_001, GSMUA_Achr6G00840_001, GSMUA_Achr11G15600_001, GSMUA_Achr9G14740_001, GSMUA_Achr5G15700_001, GSMUA_Achr11G10610_001, GSMUA_Achr2G14860_001, GSMUA_Achr5G15280_001, GSMUA_Achr10G10170_001, GSMUA_Achr3G03850_001, GSMUA_Achr6G18930_001, GSMUA_Achr11G17320_001, GSMUA_Achr4G06690_001, GSMUA_Achr10G12260_001, GSMUA_Achr11G14190_001, GSMUA_Achr1G02430_001, GSMUA_Achr11G12040_001, GSMUA_Achr8G00870_001, GSMUA_Achr2G22810_001, GSMUA_Achr6G03330_001, GSMUA_Achr10G04970_001,
GSMUA_Achr9G24370_001, GSMUA_AchrUn_randomG18800_001, GSMUA_Achr3G25810_001, GSMUA_Achr8G15460_001, GSMUA_AchrUn_randomG00480_001, GSMUA_Achr2G14100_001, GSMUA_Achr8G16360_001, GSMUA_Achr11G07280_001, GSMUA_Achr10G20890_001, GSMUA_Achr3G07420_001, GSMUA_Achr11G13890_001, GSMUA_Achr9G19330_001, GSMUA_Achr6G09610_001, GSMUA_Achr5G08470_001, GSMUA_Achr1G14090_001, GSMUA_Achr11G11700_001, GSMUA_Achr7G26400_001, GSMUA_Achr8G31350_001, GSMUA_Achr1G09920_001, GSMUA_Achr6G22270_001, GSMUA_Achr10G08270_001, GSMUA_Achr1G15560_001, GSMUA_Achr5G29380_001, GSMUA_Achr2G00550_001, GSMUA_Achr4G17960_001,
GSMUA_Achr1G09330_001, GSMUA_Achr4G11880_001, GSMUA_Achr2G12100_001, GSMUA_Achr1G00180_001, GSMUA_Achr7G03440_001, GSMUA_Achr4G04140_001, GSMUA_Achr11G25560_001, GSMUA_Achr9G29000_001, GSMUA_Achr5G01340_001, GSMUA_Achr6G00050_001, GSMUA_Achr8G07740_001, GSMUA_Achr8G23180_001, GSMUA_Achr7G06370_001, GSMUA_Achr4G13520_001, GSMUA_Achr8G06690_001, GSMUA_Achr7G06320_001, GSMUA_Achr8G32710_001, GSMUA_AchrUn_randomG10120_001, GSMUA_Achr7G06580_001, GSMUA_Achr9G08810_001, GSMUA_Achr10G14950_001, GSMUA_Achr6G29820_001, GSMUA_AchrUn_randomG23030_001, GSMUA_Achr10G01360_001, GSMUA_Achr3G03160_001,
GSMUA_Achr4G00820_001, GSMUA_Achr8G08520_001, GSMUA_Achr5G21510_001, GSMUA_Achr6G14860_001, GSMUA_Achr7G15660_001, GSMUA_Achr6G23740_001, GSMUA_Achr2G11720_001, GSMUA_Achr4G19410_001, GSMUA_Achr8G04960_001, GSMUA_Achr8G07960_001, GSMUA_Achr3G07370_001, GSMUA_Achr4G33150_001, GSMUA_Achr8G14440_001, GSMUA_Achr2G13660_001, GSMUA_Achr2G22280_001, GSMUA_Achr6G02870_001, GSMUA_Achr7G14960_001, GSMUA_Achr3G22830_001, GSMUA_Achr6G19980_001, GSMUA_Achr6G34680_001, GSMUA_Achr7G01900_001, GSMUA_Achr6G06270_001, GSMUA_Achr4G32570_001, GSMUA_Achr5G04140_001, GSMUA_Achr9G07320_001,
GSMUA_AchrUn_randomG11140_001, GSMUA_Achr6G03260_001, GSMUA_Achr4G27220_001, GSMUA_Achr2G14230_001, GSMUA_Achr7G00320_001, GSMUA_Achr8G32310_001, GSMUA_Achr5G02030_001, GSMUA_Achr1G06560_001, GSMUA_Achr6G17040_001, GSMUA_Achr9G19070_001, GSMUA_Achr7G01170_001, GSMUA_Achr9G13460_001, GSMUA_Achr2G04130_001, GSMUA_Achr2G12090_001, GSMUA_AchrUn_randomG26040_001, GSMUA_Achr4G13280_001, GSMUA_Achr4G17030_001, GSMUA_Achr10G15190_001, GSMUA_AchrUn_randomG17370_001, GSMUA_Achr3G05750_001, GSMUA_Achr3G12150_001, GSMUA_Achr11G06610_001, GSMUA_Achr6G16600_001, GSMUA_Achr8G09030_001, GSMUA_Achr2G16340_001,
GSMUA_Achr3G03400_001, GSMUA_Achr9G03390_001, GSMUA_Achr5G14440_001, GSMUA_Achr6G09550_001, GSMUA_Achr5G09970_001, GSMUA_Achr6G09820_001, GSMUA_Achr7G17260_001, GSMUA_Achr2G17020_001, GSMUA_Achr3G30900_001, GSMUA_Achr4G10203_001, GSMUA_Achr5G18190_001, GSMUA_Achr1G02820_001, GSMUA_Achr11G02910_001, GSMUA_Achr4G15180_001, GSMUA_Achr8G29450_001, GSMUA_Achr10G12500_001, GSMUA_Achr10G22520_001, GSMUA_Achr7G14440_001, GSMUA_Achr11G20930_001, GSMUA_Achr5G25010_001, GSMUA_Achr1G26240_001, GSMUA_Achr7G07580_001, GSMUA_Achr7G00420_001, GSMUA_Achr6G18820_001, GSMUA_Achr4G09020_001,
GSMUA_AchrUn_randomG03690_001, GSMUA_Achr2G04160_001, GSMUA_Achr8G30420_001, GSMUA_AchrUn_randomG26420_001, GSMUA_AchrUn_randomG23503_001, GSMUA_Achr5G04500_001, GSMUA_Achr5G23940_001, GSMUA_Achr4G20590_001, GSMUA_Achr3G03220_001, GSMUA_Achr6G10440_001, GSMUA_Achr5G23620_001, GSMUA_Achr3G21420_001, GSMUA_Achr9G03310_001, GSMUA_Achr1G12480_001, GSMUA_Achr1G15910_001, GSMUA_Achr11G21080_001, GSMUA_Achr7G14090_001, GSMUA_Achr9G26620_001, GSMUA_AchrUn_randomG20400_001, GSMUA_Achr5G07800_001, GSMUA_Achr6G20300_001, GSMUA_Achr8G30430_001, GSMUA_Achr3G04610_001, GSMUA_Achr9G18610_001, GSMUA_Achr6G12760_001,
GSMUA_Achr5G05470_001, GSMUA_Achr4G31230_001, GSMUA_Achr10G06580_001, GSMUA_Achr7G15950_001, GSMUA_Achr8G14582_001, GSMUA_Achr8G05910_001, GSMUA_Achr9G18480_001, GSMUA_Achr7G11360_001, GSMUA_Achr11G00900_001, GSMUA_Achr8G07482_001, GSMUA_Achr4G15940_001, GSMUA_Achr2G10410_001, GSMUA_Achr10G11860_001, GSMUA_Achr10G31150_001, GSMUA_Achr4G05750_001, GSMUA_Achr4G16780_001, GSMUA_Achr4G33100_001, GSMUA_Achr4G30440_001, GSMUA_Achr7G22310_001, GSMUA_Achr4G01120_001, GSMUA_Achr3G26910_001, GSMUA_Achr6G05050_001, GSMUA_Achr3G13060_001, GSMUA_AchrUn_randomG02090_001, GSMUA_Achr10G23340_001,
GSMUA_Achr1G08840_001, GSMUA_Achr4G26330_001, GSMUA_Achr5G13652_001, GSMUA_Achr10G15280_001, GSMUA_Achr11G02410_001, GSMUA_Achr2G11480_001, GSMUA_Achr4G22660_001, GSMUA_Achr7G06030_001, GSMUA_Achr11G18350_001, GSMUA_Achr3G13300_001, GSMUA_AchrUn_randomG01190_001, GSMUA_Achr7G00230_001, GSMUA_Achr2G09620_001, GSMUA_Achr9G01730_001, GSMUA_AchrUn_randomG05390_001, GSMUA_Achr3G31630_001, GSMUA_Achr3G17310_001, GSMUA_Achr2G13430_001, GSMUA_Achr6G32250_001, GSMUA_Achr4G06480_001, GSMUA_AchrUn_randomG27080_001, GSMUA_Achr9G08460_001, GSMUA_Achr11G20960_001, GSMUA_Achr9G25840_001, GSMUA_Achr6G29030_001,
GSMUA_AchrUn_randomG18530_001, GSMUA_Achr2G18420_001, GSMUA_Achr6G02003_001, GSMUA_Achr9G14940_001, GSMUA_Achr3G15530_001, GSMUA_Achr4G11570_001, GSMUA_Achr10G23910_001, GSMUA_Achr11G14460_001, GSMUA_Achr2G19190_001, GSMUA_Achr10G07210_001, GSMUA_Achr8G09060_001, GSMUA_Achr8G22980_001, GSMUA_Achr8G23590_001, GSMUA_Achr1G11440_001, GSMUA_Achr9G19250_001, GSMUA_Achr5G20860_001, GSMUA_AchrUn_randomG13710_001, GSMUA_AchrUn_randomG11360_001, GSMUA_Achr1G18950_001, GSMUA_Achr1G09590_001, GSMUA_AchrUn_randomG02270_001, GSMUA_Achr5G12890_001, GSMUA_Achr3G22610_001, GSMUA_Achr6G21640_001, GSMUA_Achr9G04040_001,
GSMUA_Achr10G25180_001, GSMUA_Achr10G00270_001, GSMUA_Achr4G31810_001, GSMUA_Achr7G21560_001, GSMUA_Achr10G22960_001, GSMUA_Achr9G09710_001, GSMUA_Achr10G10780_001, GSMUA_Achr4G10890_001, GSMUA_Achr7G22860_001, GSMUA_Achr9G27450_001, GSMUA_Achr10G08130_001, GSMUA_Achr2G17840_001, GSMUA_Achr4G24440_001, GSMUA_Achr9G12100_001, GSMUA_Achr9G07720_001, GSMUA_Achr4G25120_001, GSMUA_Achr11G04880_001, GSMUA_Achr9G06780_001, GSMUA_Achr6G29490_001, GSMUA_Achr4G25220_001, GSMUA_Achr9G24350_001, GSMUA_Achr4G29210_001, GSMUA_Achr2G14260_001, GSMUA_Achr5G16770_001, GSMUA_Achr8G06740_001,
GSMUA_Achr1G27030_001, GSMUA_Achr11G03970_001, GSMUA_Achr5G27190_001, GSMUA_Achr10G07030_001, GSMUA_Achr6G04830_001, GSMUA_Achr10G02870_001, GSMUA_Achr6G20500_001, GSMUA_Achr6G19480_001, GSMUA_Achr6G06010_001, GSMUA_Achr7G22820_001, GSMUA_Achr10G03390_001, GSMUA_Achr4G05110_001, GSMUA_Achr9G09322_001, GSMUA_Achr5G19890_001, GSMUA_Achr3G08610_001, GSMUA_Achr5G27990_001, GSMUA_Achr3G23890_001, GSMUA_Achr3G01290_001, GSMUA_Achr10G02980_001, GSMUA_Achr5G25220_001, GSMUA_Achr3G13890_001, GSMUA_Achr3G01890_001, GSMUA_Achr9G29820_001, GSMUA_Achr6G17380_001, GSMUA_Achr4G01290_001,
GSMUA_Achr5G05020_001, GSMUA_Achr1G06170_001, GSMUA_AchrUn_randomG01380_001, GSMUA_Achr2G05780_001, GSMUA_Achr5G29390_001, GSMUA_Achr7G25410_001, GSMUA_Achr4G20440_001, GSMUA_Achr9G02280_001, GSMUA_Achr4G02730_001, GSMUA_Achr9G09320_001, GSMUA_Achr3G19510_001, GSMUA_Achr5G15840_001, GSMUA_Achr10G22350_001, GSMUA_Achr6G01150_001, GSMUA_AchrUn_randomG27210_001, GSMUA_Achr11G02620_001, GSMUA_AchrUn_randomG03130_001, GSMUA_Achr7G12040_001, GSMUA_Achr2G11400_001, GSMUA_Achr8G12570_001, GSMUA_Achr6G06682_001, GSMUA_Achr10G15910_001, GSMUA_Achr5G03250_001, GSMUA_Achr11G24420_001, GSMUA_Achr9G26270_001,
GSMUA_Achr5G00160_001, GSMUA_Achr7G25240_001, GSMUA_Achr8G19210_001, GSMUA_Achr3G09250_001, GSMUA_Achr7G04420_001, GSMUA_Achr11G20680_001, GSMUA_Achr7G14310_001, GSMUA_Achr3G08350_001, GSMUA_Achr7G18970_001, GSMUA_Achr5G05320_001, GSMUA_Achr4G10230_001, GSMUA_Achr3G31220_001, GSMUA_Achr2G12970_001, GSMUA_Achr3G16700_001, GSMUA_Achr5G06910_001, GSMUA_Achr11G11620_001, GSMUA_Achr8G10440_001, GSMUA_Achr8G23790_001, GSMUA_Achr4G26030_001, GSMUA_Achr6G32660_001, GSMUA_Achr9G28440_001, GSMUA_Achr10G27990_001, GSMUA_Achr11G16940_001, GSMUA_Achr8G17860_001, GSMUA_Achr2G20940_001,
GSMUA_Achr2G11902_001, GSMUA_Achr10G22260_001, GSMUA_Achr2G04120_001, GSMUA_Achr11G00240_001, GSMUA_Achr9G07880_001, GSMUA_Achr3G09710_001, GSMUA_Achr3G23350_001, GSMUA_Achr7G07130_001, GSMUA_Achr4G22220_001, GSMUA_Achr8G14320_001, GSMUA_Achr1G11534_001, GSMUA_Achr11G03640_001, GSMUA_Achr9G14160_001, GSMUA_Achr6G23660_001, GSMUA_Achr2G20340_001, GSMUA_Achr10G29260_001, GSMUA_Achr5G15860_001, GSMUA_Achr8G06170_001, GSMUA_Achr5G04810_001, GSMUA_Achr4G06790_001, GSMUA_Achr9G28620_001, GSMUA_Achr5G13240_001, GSMUA_Achr3G00240_001, GSMUA_AchrUn_randomG14690_001, GSMUA_Achr3G25510_001,
GSMUA_Achr2G19960_001, GSMUA_Achr9G06400_001, GSMUA_Achr6G29730_001, GSMUA_Achr7G10140_001, GSMUA_Achr6G00730_001, GSMUA_Achr1G27880_001, GSMUA_Achr3G19690_001, GSMUA_Achr1G22220_001, GSMUA_Achr3G30460_001, GSMUA_Achr7G17820_001, GSMUA_Achr3G24820_001, GSMUA_Achr11G22730_001, GSMUA_Achr5G21860_001, GSMUA_Achr2G00780_001, GSMUA_Achr7G24890_001, GSMUA_AchrUn_randomG27510_001, GSMUA_AchrUn_randomG15670_001, GSMUA_Achr5G15910_001, GSMUA_Achr2G21950_001, GSMUA_AchrUn_randomG06240_001, GSMUA_AchrUn_randomG12750_001, GSMUA_Achr3G21730_001, GSMUA_AchrUn_randomG15710_001, GSMUA_Achr3G03150_001, GSMUA_Achr3G00430_001,
GSMUA_Achr7G07240_001, GSMUA_Achr4G01130_001, GSMUA_Achr7G08480_001, GSMUA_Achr4G21170_001, GSMUA_Achr10G00510_001, GSMUA_Achr3G16400_001, GSMUA_Achr10G08970_001, GSMUA_Achr9G27290_001, GSMUA_Achr6G24820_001, GSMUA_Achr6G03930_001, GSMUA_Achr1G15810_001, GSMUA_Achr3G14550_001, GSMUA_Achr6G26850_001, GSMUA_Achr7G26660_001, GSMUA_Achr9G16000_001, GSMUA_Achr4G29010_001, GSMUA_Achr4G19820_001, GSMUA_AchrUn_randomG01020_001, GSMUA_AchrUn_randomG04010_001, GSMUA_Achr7G08490_001, GSMUA_Achr5G16160_001, GSMUA_Achr9G29290_001, GSMUA_Achr3G11230_001, GSMUA_Achr9G23520_001, GSMUA_Achr1G15370_001,
GSMUA_Achr1G23190_001, GSMUA_Achr8G27380_001, GSMUA_Achr6G06910_001, GSMUA_Achr8G19670_001, GSMUA_Achr5G02023_001, GSMUA_Achr9G11220_001, GSMUA_Achr1G26980_001, GSMUA_Achr10G10840_001, GSMUA_Achr9G24630_001, GSMUA_Achr4G08970_001, GSMUA_Achr11G20080_001, GSMUA_AchrUn_randomG13810_001, GSMUA_Achr2G12610_001, GSMUA_Achr6G18180_001, GSMUA_Achr7G13500_001, GSMUA_Achr5G00200_001, GSMUA_Achr11G01080_001, GSMUA_Achr10G08200_001, GSMUA_Achr4G27630_001, GSMUA_Achr3G04740_001, GSMUA_Achr6G02100_001, GSMUA_Achr9G20270_001, GSMUA_Achr10G25730_001, GSMUA_Achr2G15580_001, GSMUA_Achr9G17240_001,
GSMUA_Achr9G27670_001, GSMUA_Achr9G01200_001, GSMUA_Achr4G12082_001, GSMUA_AchrUn_randomG17490_001, GSMUA_Achr1G09790_001, GSMUA_Achr9G26100_001, GSMUA_Achr10G20010_001, GSMUA_Achr6G31520_001, GSMUA_Achr9G24060_001, GSMUA_Achr11G26570_001, GSMUA_Achr9G18840_001, GSMUA_Achr1G00850_001, GSMUA_Achr10G06560_001, GSMUA_Achr7G01280_001, GSMUA_Achr4G06890_001, GSMUA_Achr9G29300_001, GSMUA_Achr2G21320_001, GSMUA_Achr6G05530_001, GSMUA_Achr10G05440_001, GSMUA_Achr6G03220_001, GSMUA_Achr7G16650_001, GSMUA_Achr1G09600_001, GSMUA_Achr5G18020_001, GSMUA_Achr5G19650_001, GSMUA_Achr7G22930_001,
GSMUA_Achr8G27050_001, GSMUA_AchrUn_randomG06820_001, GSMUA_Achr1G05980_001, GSMUA_Achr7G03460_001, GSMUA_Achr1G20772_001, GSMUA_Achr5G18400_001, GSMUA_Achr7G09230_001, GSMUA_Achr9G03140_001, GSMUA_Achr1G24540_001, GSMUA_Achr9G27680_001, GSMUA_Achr2G22110_001, GSMUA_Achr4G14940_001, GSMUA_Achr1G11574_001, GSMUA_Achr6G27150_001, GSMUA_Achr9G06440_001, GSMUA_Achr7G13780_001, GSMUA_Achr9G03580_001, GSMUA_Achr9G23390_001, GSMUA_Achr7G19090_001, GSMUA_Achr2G12810_001, GSMUA_Achr2G13080_001, GSMUA_Achr8G25820_001, GSMUA_Achr4G16860_001, GSMUA_Achr3G24680_001, GSMUA_Achr10G03090_001
